L-tryptophan biosynthesis in Paracoccus aestuariivivens

Class: Amino-acid biosynthesis. Proteins placed by automatic annotation (unreviewed entries).

Sub-pathway: L-tryptophan from chorismate
Step 1 of 5: anthranilate synthase (EC 4.1.3.27). Genes: trpE (GL286_01270, A0A6L6J874)
  chorismate + L-glutamine = anthranilate + pyruvate + L-glutamate + H(+) [RHEA:21732]
Step 2 of 5: anthranilate phosphoribosyltransferase (EC 2.4.2.18). Genes: trpD (GL286_01295, A0A6L6J6K5)
  N-(5-phospho-beta-D-ribosyl)anthranilate + diphosphate = 5-phospho-alpha-D-ribose 1-diphosphate + anthranilate [RHEA:11768]
Step 3 of 5: phosphoribosylanthranilate isomerase (EC 5.3.1.24). Genes: trpF (GL286_13645, A0A6L6JFW3)
  N-(5-phospho-beta-D-ribosyl)anthranilate = 1-(2-carboxyphenylamino)-1-deoxy-D-ribulose 5-phosphate [RHEA:21540]
Step 4 of 5: indole-3-glycerol-phosphate synthase (EC 4.1.1.48). Genes: trpC (GL286_01305, A0A6L6J8M5)
  1-(2-carboxyphenylamino)-1-deoxy-D-ribulose 5-phosphate + H(+) = (1S,2R)-1-C-(indol-3-yl)glycerol 3-phosphate + CO2 + H2O [RHEA:23476]
Step 5 of 5: tryptophan synthase (EC 4.2.1.20). Genes: trpA (GL286_03470, A0A6L6J3S6), trpB (GL286_13655, A0A6L6J9E1)
  (1S,2R)-1-C-(indol-3-yl)glycerol 3-phosphate + L-serine = D-glyceraldehyde 3-phosphate + L-tryptophan + H2O [RHEA:10532]
